Energy Metabolism in Rhodospirillum centenum SW SW ATCC 51521
Subsystem of EMBL GEMs Rhodospirillum centenum SW SW ATCC 51521, a genome-scale metabolic model of Rhodospirillum centenum SW SW ATCC 51521. It holds 6 reactions and 4 genes.
The model file names no subsystems; reactions are grouped by the subsystem or pathway that their identifiers have in BiGG, VMH, KEGG or MetaCyc, so a group may be only a fragment of its pathway.

reaction | equation | compartment | EC | gene rule | PMID
Quinon:iron(III) oxidoreductase | 2 Fe3+ [extracellular space] + Ubiquinol [cytosol] -> 2 Fe2+ [extracellular space] + 2 H+ [extracellular space] + Ubiquinone [cytosol] | several | - | - | -
NAD:FAD oxidoreductase | FADH2 + 2 NAD+ + Ferredoxin (reduced form 4:2) <-> FAD + 2 NADH + Ferredoxin (oxidized form 4:2) | cytosol | - | WP_012568817.1 and WP_012568818.1 | -
NADH dehydrogenase | 3 H+ [cytosol] + NADH [cytosol] + Ubiquinone [cytosol] -> NAD+ [cytosol] + 2 H+ [extracellular space] + Ubiquinol [cytosol] | several | - | WP_012567960.1 | -
Cytochrome-c oxidase (2 protons translocated) periplasm | 4 H+ [cytosol] + 0.5 O2 [cytosol] + 2 Ferrocytochrome C [cytosol] -> H2O [cytosol] + 2 H+ [periplasm] + 2 Ferricytochrome c [cytosol] | several | 1.9.3.1 | - | -
Cytochrome b Cytochrome c electron transfer | Ferrocytochrome c C42H53FeN8O6S2 + Ferricytochrome c <-> Ferricytochrome b + Ferrocytochrome C | cytosol | - | WP_012568944.1 | -
Cytochrome b Menaquinone oxidoreductase | Menaquinol 8 [cytosol] + 2 Ferricytochrome b [cytosol] -> Menaquinone 8 [cytosol] + 2 H+ [periplasm] + 2 Ferrocytochrome c C42H53FeN8O6S2 [cytosol] | several | - | - | -

Genes: WP_012568944.1, WP_012568817.1, WP_012568818.1, WP_012567960.1